Methylamine degradation in Pedobacter hiemivivus

Class: One-carbon metabolism. Proteins placed by automatic annotation (unreviewed entries).

Other members. Genes: EZ444_04065 (A0A4R0NFF3), EZ444_03395 (A0A4V2MKI4)
